Pathway: Steroid biosynthesis - Trematomus bernacchii (emerald rockcod)
KEGG pathway tben00100
Organism: Trematomus bernacchii (emerald rockcod) (Eukaryotes > Animals > Fishes > other Teleostei)
Derived from the reference map by orthology, which does not show that the pathway is active here.
Class: Metabolism > Lipid metabolism

Cholesterol biosynthesis, FPP => cholesterol (module M00101, complete in this genome)
1) trans,trans-Farnesyl diphosphate => Presqualene diphosphate. 2 trans,trans-Farnesyl diphosphate <=> Diphosphate + Presqualene diphosphate (R00702, EC 2.5.1.21). Catalysed by farnesyl-diphosphate farnesyltransferase: fdft1 (117493093).
2) Presqualene diphosphate => Squalene. Presqualene diphosphate + NADPH + H+ <=> Diphosphate + Squalene + NADP+ (R02872, EC 2.5.1.21). Catalysed by farnesyl-diphosphate farnesyltransferase: fdft1.
3) Squalene => (S)-2,3-Epoxysqualene. Squalene + Oxygen + [Reduced NADPH---hemoprotein reductase] <=> (S)-2,3-Epoxysqualene + [Oxidized NADPH---hemoprotein reductase] + H2O (R02874, EC 1.14.14.17). Catalysed by squalene monooxygenase: sqlea (117480051).
4) (S)-2,3-Epoxysqualene <=> Lanosterol (R03199, EC 5.4.99.7). Catalysed by lanosterol synthase: lss (117485814).
5) Lanosterol => 4,4-Dimethyl-5alpha-cholesta-8,14,24-trien-3beta-ol. Lanosterol + 3 [Reduced NADPH---hemoprotein reductase] + 3 Oxygen <=> 4,4-Dimethyl-5alpha-cholesta-8,14,24-trien-3beta-ol + Formate + 3 [Oxidized NADPH---hemoprotein reductase] + 4 H2O (R05640, EC 1.14.14.154). Catalysed by sterol 14alpha-demethylase: cyp51a1 (117477711).
6) 4,4-Dimethyl-5alpha-cholesta-8,14,24-trien-3beta-ol => 14-Demethyllanosterol. 14-Demethyllanosterol + NADP+ <=> 4,4-Dimethyl-5alpha-cholesta-8,14,24-trien-3beta-ol + NADPH + H+ (R05639, EC 1.3.1.70). Catalysed by Delta14-sterol reductase: tm7sf2 (117499612); Delta14-sterol reductase (lamin-B receptor): lbr (117489080).
7) 14-Demethyllanosterol => 4alpha-Methylzymosterol-4-carboxylate. 14-Demethyllanosterol + 6 Ferrocytochrome b5 + 3 Oxygen + 6 H+ <=> 4alpha-Methylzymosterol-4-carboxylate + 6 Ferricytochrome b5 + 4 H2O (R07509, EC 1.14.18.9). Catalysed by methylsterol monooxygenase: msmo1 (117482316).
8) 4alpha-Methylzymosterol-4-carboxylate => 3-Keto-4-methylzymosterol. 4alpha-Methylzymosterol-4-carboxylate + NADP+ <=> 3-Keto-4-methylzymosterol + NADPH + H+ + CO2 (R07494, EC 1.1.1.170). Catalysed by sterol-4alpha-carboxylate 3-dehydrogenase (decarboxylating): nsdhl (117474964).
9) 3-Keto-4-methylzymosterol => 4alpha-Methylzymosterol. 3-Keto-4-methylzymosterol + NADPH + H+ <=> 4alpha-Methylzymosterol + NADP+ (R07495, EC 1.1.1.270). Catalysed by 17beta-estradiol 17-dehydrogenase / 3beta-hydroxysteroid 3-dehydrogenase: 117488349, hsd17b7 (117495818).
10) 4alpha-Methylzymosterol => 4alpha-Carboxy-5alpha-cholesta-8,24-dien-3beta-ol. 4alpha-Methylzymosterol + 6 Ferrocytochrome b5 + 3 Oxygen + 6 H+ <=> 4alpha-Carboxy-5alpha-cholesta-8,24-dien-3beta-ol + 6 Ferricytochrome b5 + 4 H2O (R12403, EC 1.14.18.9). Catalysed by methylsterol monooxygenase: msmo1.
11) 4alpha-Carboxy-5alpha-cholesta-8,24-dien-3beta-ol => Zymosterone. 4alpha-Carboxy-5alpha-cholesta-8,24-dien-3beta-ol + NADP+ <=> Zymosterone + NADPH + H+ + CO2 (R12404, EC 1.1.1.170). Catalysed by sterol-4alpha-carboxylate 3-dehydrogenase (decarboxylating): nsdhl.
12) Zymosterone => Zymosterol. Zymosterone + NADPH + H+ <=> Zymosterol + NADP+ (R12405, EC 1.1.1.270). Catalysed by 17beta-estradiol 17-dehydrogenase / 3beta-hydroxysteroid 3-dehydrogenase: 117488349, hsd17b7.
13) Zymosterol <=> 5alpha-Cholest-8-en-3beta-ol. Zymosterol + NADPH + H+ <=> 5alpha-Cholest-8-en-3beta-ol + NADP+ (R07498, EC 1.3.1.72). Catalysed by Delta24-sterol reductase: dhcr24 (117496139).
14) 5alpha-Cholest-8-en-3beta-ol => Lathosterol. Lathosterol <=> 5alpha-Cholest-8-en-3beta-ol (R03353, EC 5.3.3.5). Catalysed by cholestenol Delta-isomerase: ebp (117494083).
15) Lathosterol => 7-Dehydrocholesterol. Lathosterol + 2 Ferrocytochrome b5 + Oxygen + 2 H+ <=> 7-Dehydrocholesterol + 2 Ferricytochrome b5 + 2 H2O (R07215, EC 1.14.19.20). Catalysed by Delta7-sterol 5-desaturase: 117479898, 117491402.
16) 7-Dehydrocholesterol => Cholesterol. Cholesterol + NAD+ <=> 7-Dehydrocholesterol + NADH + H+ (R01451, EC 1.3.1.21). Catalysed by 7-dehydrocholesterol reductase: dhcr7 (117471551). Alternatively: Cholesterol + NADP+ <=> 7-Dehydrocholesterol + NADPH + H+ (R01456, EC 1.3.1.21). Catalysed by 7-dehydrocholesterol reductase: dhcr7.

Cholecalciferol biosynthesis (module M00103, complete in this genome)
1) 7-Dehydrocholesterol => Vitamin D3. 7-Dehydrocholesterol + hn <=> Vitamin D3 (R03311). Non-enzymatic.
2) Vitamin D3 => Calcidiol. Calcidiol + [Oxidized NADPH---hemoprotein reductase] + H2O <=> Vitamin D3 + [Reduced NADPH---hemoprotein reductase] + Oxygen (R03611, EC 1.14.14.24). Catalysed by vitamin D 25-hydroxylase: cyp2r1 (117471692).
3) Calcidiol => Calcitriol. Calcidiol + 2 Reduced adrenal ferredoxin + 2 H+ + Oxygen <=> Calcitriol + Oxidized adrenal ferredoxin + H2O (R03610, EC 1.14.15.18). Catalysed by calcidiol 1-monooxygenase (25-hydroxyvitamin D3 1alpha-hydroxylase): cyp27b1 (117489730).

Further reactions
* Obtusifoliol => 4alpha-Methyl-5alpha-ergosta-8,14,24(28)-trien-3beta-ol. Obtusifoliol + 3 [Reduced NADPH---hemoprotein reductase] + 3 Oxygen <=> 4alpha-Methyl-5alpha-ergosta-8,14,24(28)-trien-3beta-ol + Formate + 3 [Oxidized NADPH---hemoprotein reductase] + 4 H2O (R05731, EC 1.14.14.154). Catalysed by sterol 14alpha-demethylase: cyp51a1.
* 4alpha-Methyl-5alpha-ergosta-8,14,24(28)-trien-3beta-ol => 4alpha-Methylfecosterol. 4alpha-Methyl-5alpha-ergosta-8,14,24(28)-trien-3beta-ol + NADPH + H+ <=> 4alpha-Methylfecosterol + NADP+ (R07483, EC 1.3.1.70). Catalysed by Delta14-sterol reductase: tm7sf2.
* 4alpha-Methylfecosterol <=> 24-Methylenelophenol (R07484, EC 5.3.3.5). Catalysed by cholestenol Delta-isomerase: ebp.
* Delta7-Avenasterol => 5-Dehydroavenasterol. Delta7-Avenasterol + 2 Ferrocytochrome b5 + Oxygen + 2 H+ <=> 5-Dehydroavenasterol + 2 Ferricytochrome b5 + 2 H2O (R07486, EC 1.14.19.20). Catalysed by Delta7-sterol 5-desaturase: 117479898, 117491402.
* 5-Dehydroavenasterol <=> Isofucosterol (R07487, EC 1.3.1.21). Catalysed by 7-dehydrocholesterol reductase: dhcr7.
* Isofucosterol => beta-Sitosterol. Isofucosterol + NADPH + H+ <=> beta-Sitosterol + NADP+ (R07488, EC 1.3.1.-). Catalysed by Delta24-sterol reductase: dhcr24.
* Episterol => 5-Dehydroepisterol. Episterol + 2 Ferrocytochrome b5 + Oxygen + 2 H+ <=> 5-Dehydroepisterol + 2 Ferricytochrome b5 + 2 H2O (R07491, EC 1.14.19.20). Catalysed by Delta7-sterol 5-desaturase: 117479898, 117491402.
* 5-Dehydroepisterol <=> 24-Methylenecholesterol (R07492, EC 1.3.1.21). Catalysed by 7-dehydrocholesterol reductase: dhcr7.
* 24-Methylenecholesterol => Campesterol. 24-Methylenecholesterol + NADPH + H+ <=> Campesterol + NADP+ (R07493, EC 1.3.1.-). Catalysed by Delta24-sterol reductase: dhcr24.
* Episterol => 5,7,24(28)-Ergostatrienol. Episterol + 2 Ferrocytochrome b5 + Oxygen + 2 H+ <=> 5,7,24(28)-Ergostatrienol + 2 Ferricytochrome b5 + 2 H2O (R07505). Catalysed by Delta7-sterol 5-desaturase: 117479898, 117491402.
* 24-Methylenecholesterol => 24-epi-Campesterol. 24-Methylenecholesterol + NADPH + H+ <=> 24-epi-Campesterol + NADP+ (R11096, EC 1.3.1.-). Catalysed by Delta24-sterol reductase: dhcr24.
* Lanosterol <=> 24,25-Dihydrolanosterol. Lanosterol + NADPH + H+ <=> 24,25-Dihydrolanosterol + NADP+ (R03689, EC 1.3.1.72). Catalysed by Delta24-sterol reductase: dhcr24.
* Lanosterol => 4,4-Dimethyl-5alpha-cholesta-8,14,24-trien-3beta-ol. Lanosterol + 6 Reduced ferredoxin + 6 H+ + 3 Oxygen <=> 4,4-Dimethyl-5alpha-cholesta-8,14,24-trien-3beta-ol + Formate + 6 Oxidized ferredoxin + 4 H2O (R12323, EC 1.14.15.36). Catalysed by sterol 14alpha-demethylase: cyp51a1.
* 14-Demethyllanosterol <=> 4,4-Dimethyl-5alpha-cholesta-8-en-3beta-ol. 14-Demethyllanosterol + NADPH + H+ <=> 4,4-Dimethyl-5alpha-cholesta-8-en-3beta-ol + NADP+ (R07499, EC 1.3.1.72). Catalysed by Delta24-sterol reductase: dhcr24.
* Zymosterol <=> 5alpha-Cholesta-7,24-dien-3beta-ol (R04804, EC 5.3.3.5). Catalysed by cholestenol Delta-isomerase: ebp.
* 7-Dehydrodesmosterol <=> 7-Dehydrocholesterol. 7-Dehydrodesmosterol + NADPH + H+ <=> 7-Dehydrocholesterol + NADP+ (R07507, EC 1.3.1.72). Catalysed by Delta24-sterol reductase: dhcr24.
* Lathosterol <=> 5alpha-Cholesta-7,24-dien-3beta-ol. Lathosterol + NADP+ <=> 5alpha-Cholesta-7,24-dien-3beta-ol + NADPH + H+ (R05703, EC 1.3.1.72). Catalysed by Delta24-sterol reductase: dhcr24.
* Cholesterol <=> Desmosterol. Cholesterol + NADP+ <=> Desmosterol + H+ + NADPH (R01457, EC 1.3.1.72). Catalysed by Delta24-sterol reductase: dhcr24.
* Cholesterol <=> Cholesterol ester. Acyl-CoA + Cholesterol <=> CoA + Cholesterol ester (R01461, EC 2.3.1.26). Catalysed by sterol O-acyltransferase: 117487523, 117487536, soat2 (117489542).
* Cholesterol ester => Cholesterol. Cholesterol ester + H2O <=> Cholesterol + Fatty acid (R01462, EC 3.1.1.13). Catalysed by lysosomal acid lipase/cholesteryl ester hydrolase: lipf (117472109); bile salt-stimulated lipase: 117478731, 117478732, cel.2 (117478748), 117478752, 117478815, 117478950, 117479048, 117479049, 117479050, 117488228.
* Calcidiol => Secalciferol. Calcidiol + 2 Reduced adrenal ferredoxin + 2 H+ + Oxygen <=> Secalciferol + 2 Oxidized adrenal ferredoxin + H2O (R09516, EC 1.14.15.16). Catalysed by vitamin D3 24-hydroxylase: cyp24a1 (117489819).
* Calcitriol => Calcitetrol. Calcitriol + 2 Reduced adrenal ferredoxin + 2 H+ + Oxygen <=> Calcitetrol + 2 Oxidized adrenal ferredoxin + H2O (R09515, EC 1.14.15.16). Catalysed by vitamin D3 24-hydroxylase: cyp24a1.

Modules complete in this genome
* Cholecalciferol biosynthesis (M00103)
* Cholesterol biosynthesis, FPP => cholesterol (M00101)
